# LOC104799202 targets

Organism: Tarenaya hassleriana
Source: PlantRegMap
Method: promoter scan with the factor's binding motif, no further support

Genes with the motif in their promoter (512):
LOC104798362, LOC104798401, LOC104798446, LOC104798461, LOC104798574, LOC104798683, LOC104798809, LOC104798911, LOC104799006, LOC104799068, LOC104799078, LOC104799179, LOC104799226, LOC104799375, LOC104799388, LOC104799473, LOC104799489, LOC104799542, LOC104799654, LOC104799800, LOC104799849, LOC104799870, LOC104799920, LOC104799965, LOC104800196,
LOC104800354, LOC104800368, LOC104800409, LOC104800514, LOC104800646, LOC104800649, LOC104800651, LOC104800878, LOC104801060, LOC104801072, LOC104801077, LOC104801205, LOC104801267, LOC104801281, LOC104801397, LOC104801545, LOC104801548, LOC104801606, LOC104801675, LOC104801791, LOC104801828, LOC104801833, LOC104801949, LOC104801951, LOC104801953,
LOC104802008, LOC104802045, LOC104802453, LOC104802490, LOC104802562, LOC104802615, LOC104802699, LOC104802721, LOC104802723, LOC104802724, LOC104802971, LOC104802974, LOC104803013, LOC104803014, LOC104803058, LOC104803095, LOC104803118, LOC104803262, LOC104803324, LOC104803380, LOC104803498, LOC104803517, LOC104803540, LOC104803632, LOC104803702,
LOC104803726, LOC104803834, LOC104803896, LOC104804033, LOC104804072, LOC104804142, LOC104804166, LOC104804455, LOC104804458, LOC104804470, LOC104804545, LOC104804709, LOC104804843, LOC104804866, LOC104804896, LOC104804928, LOC104804966, LOC104805000, LOC104805011, LOC104805052, LOC104805095, LOC104805113, LOC104805161, LOC104805166, LOC104805200,
LOC104805203, LOC104805216, LOC104805241, LOC104805359, LOC104805363, LOC104805533, LOC104805554, LOC104805585, LOC104805667, LOC104805670, LOC104805689, LOC104805699, LOC104805727, LOC104805775, LOC104805883, LOC104805903, LOC104806047, LOC104806191, LOC104806200, LOC104806275, LOC104806349, LOC104806395, LOC104806434, LOC104806496, LOC104806511,
LOC104806543, LOC104806560, LOC104806562, LOC104806585, LOC104806592, LOC104806620, LOC104806718, LOC104806745, LOC104806793, LOC104806858, LOC104806889, LOC104806918, LOC104806931, LOC104806937, LOC104806938, LOC104806947, LOC104806949, LOC104807013, LOC104807018, LOC104807020, LOC104807037, LOC104807046, LOC104807227, LOC104807244, LOC104807245,
LOC104807365, LOC104807446, LOC104807491, LOC104807539, LOC104807629, LOC104807657, LOC104807897, LOC104807899, LOC104807903, LOC104807917, LOC104807941, LOC104807954, LOC104807956, LOC104807986, LOC104808132, LOC104808136, LOC104808148, LOC104808278, LOC104808348, LOC104808364, LOC104808476, LOC104808486, LOC104808736, LOC104808820, LOC104808961,
LOC104808980, LOC104809064, LOC104809113, LOC104809115, LOC104809116, LOC104809228, LOC104809300, LOC104809421, LOC104809433, LOC104809495, LOC104809541, LOC104809542, LOC104809544, LOC104809569, LOC104809614, LOC104809650, LOC104809679, LOC104809771, LOC104809843, LOC104809855, LOC104809912, LOC104809924, LOC104809947, LOC104810230, LOC104810317,
LOC104810319, LOC104810385, LOC104810524, LOC104810595, LOC104810698, LOC104810704, LOC104810778, LOC104810780, LOC104810782, LOC104810836, LOC104810878, LOC104810892, LOC104810923, LOC104810990, LOC104811013, LOC104811044, LOC104811053, LOC104811108, LOC104811155, LOC104811172, LOC104811214, LOC104811250, LOC104811279, LOC104811308, LOC104811309,
LOC104811310, LOC104811415, LOC104811714, LOC104811741, LOC104811810, LOC104811959, LOC104811982, LOC104811987, LOC104811989, LOC104812019, LOC104812020, LOC104812033, LOC104812087, LOC104812113, LOC104812149, LOC104812189, LOC104812255, LOC104812265, LOC104812310, LOC104812463, LOC104812573, LOC104812574, LOC104812817, LOC104812866, LOC104812979,
LOC104812983, LOC104813039, LOC104813047, LOC104813189, LOC104813195, LOC104813221, LOC104813286, LOC104813342, LOC104813407, LOC104813439, LOC104813464, LOC104813573, LOC104813577, LOC104813718, LOC104813719, LOC104813773, LOC104813845, LOC104813886, LOC104813908, LOC104813909, LOC104813927, LOC104813954, LOC104814038, LOC104814105, LOC104814143,
LOC104814155, LOC104814237, LOC104814273, LOC104814393, LOC104814410, LOC104814425, LOC104814790, LOC104814948, LOC104815060, LOC104815066, LOC104815105, LOC104815387, LOC104815420, LOC104815487, LOC104815611, LOC104815672, LOC104815674, LOC104815731, LOC104815756, LOC104815763, LOC104815797, LOC104815903, LOC104815908, LOC104815971, LOC104816000,
LOC104816018, LOC104816112, LOC104816194, LOC104816296, LOC104816350, LOC104816396, LOC104816441, LOC104816492, LOC104816493, LOC104816527, LOC104816553, LOC104816556, LOC104816557, LOC104816594, LOC104816638, LOC104816715, LOC104816792, LOC104816813, LOC104816839, LOC104816854, LOC104816882, LOC104816887, LOC104816900, LOC104816949, LOC104817173,
LOC104817180, LOC104817197, LOC104817269, LOC104817396, LOC104817444, LOC104817669, LOC104817677, LOC104817704, LOC104817839, LOC104817844, LOC104817884, LOC104817937, LOC104817994, LOC104818030, LOC104818032, LOC104818064, LOC104818109, LOC104818134, LOC104818172, LOC104818218, LOC104818345, LOC104818433, LOC104818483, LOC104818485, LOC104818507,
LOC104818516, LOC104818666, LOC104818685, LOC104818716, LOC104818818, LOC104818909, LOC104818914, LOC104818962, LOC104818967, LOC104818988, LOC104818997, LOC104819002, LOC104819054, LOC104819070, LOC104819127, LOC104819159, LOC104819174, LOC104819175, LOC104819256, LOC104819262, LOC104819296, LOC104819349, LOC104819503, LOC104819508, LOC104819512,
LOC104819647, LOC104819746, LOC104819843, LOC104819887, LOC104819969, LOC104820092, LOC104820138, LOC104820139, LOC104820173, LOC104820253, LOC104820354, LOC104820398, LOC104820516, LOC104820680, LOC104820719, LOC104820722, LOC104820757, LOC104820758, LOC104820763, LOC104820768, LOC104820837, LOC104820875, LOC104820877, LOC104820886, LOC104821075,
LOC104821088, LOC104821089, LOC104821176, LOC104821186, LOC104821234, LOC104821331, LOC104821367, LOC104821392, LOC104821429, LOC104821446, LOC104821480, LOC104821807, LOC104821811, LOC104821857, LOC104821959, LOC104821976, LOC104822119, LOC104822143, LOC104822167, LOC104822183, LOC104822261, LOC104822372, LOC104822385, LOC104822452, LOC104822456,
LOC104822534, LOC104822571, LOC104822700, LOC104822784, LOC104822831, LOC104822993, LOC104823256, LOC104823320, LOC104823326, LOC104823434, LOC104823457, LOC104823493, LOC104823508, LOC104823529, LOC104823678, LOC104823707, LOC104823784, LOC104823788, LOC104823852, LOC104823953, LOC104823989, LOC104824027, LOC104824058, LOC104824060, LOC104824085,
LOC104824173, LOC104824249, LOC104824257, LOC104824362, LOC104824372, LOC104824443, LOC104824451, LOC104824564, LOC104824567, LOC104824631, LOC104824687, LOC104824767, LOC104824884, LOC104825129, LOC104825130, LOC104825159, LOC104825167, LOC104825179, LOC104825411, LOC104825600, LOC104825771, LOC104825780, LOC104825783, LOC104825798, LOC104825827,
LOC104825964, LOC104825990, LOC104826007, LOC104826014, LOC104826152, LOC104826229, LOC104826284, LOC104826292, LOC104826335, LOC104826354, LOC104826360, LOC104826538, LOC104826564, LOC104826586, LOC104826701, LOC104826703, LOC104826792, LOC104826842, LOC104826862, LOC104826923, LOC104826928, LOC104826997, LOC104826998, LOC104827089, LOC104827220,
LOC104827222, LOC104827257, LOC104827464, LOC104827486, LOC104827503, LOC104827656, TRNAE-CUC, TRNAG-CCC, TRNAH-GUG, TRNAS-GCU, TRNAT-AGU, TRNAT-CGU

Product: myb-related protein 3R-1
